Organism: Ammonifex thiophilus. Proteins placed by automatic annotation (unreviewed entries).

Sub-pathway: UDP-N-acetyl-alpha-D-glucosamine from N-acetyl-alpha-D-glucosamine 1-phosphate
Step 1 of 1: UDP-N-acetylglucosamine diphosphorylase (EC 2.7.7.23); glucosamine-1-phosphate N-acetyltransferase (EC 2.3.1.157). Genes: glmU (DXX99_00905, A0A3D8P7G0)
  N-acetyl-alpha-D-glucosamine 1-phosphate + UTP + H(+) = UDP-N-acetyl-alpha-D-glucosamine + diphosphate [RHEA:13509]
  alpha-D-glucosamine 1-phosphate + acetyl-CoA = N-acetyl-alpha-D-glucosamine 1-phosphate + CoA + H(+) [RHEA:13725]

Pathway: UDP-N-acetyl-alpha-D-glucosamine biosynthesis (nucleotide-sugar biosynthesis) in Ammonifex thiophilus.
